Glutamate metabolism in Gordonia terrae NBRC 100016
Subsystem of AGORA2 Gordonia terrae NBRC 100016, a genome-scale metabolic model of Gordonia terrae NBRC 100016, version 2.01. It holds 11 reactions and 24 genes.
Reactions are grouped by the subsystem they have in other AGORA2 strains.

1. glutamate racemase (GLUR), EC 5.1.1.3
   D-Glutamate <=> L-glutamate  (cytoplasm)
   Genes: 1089454.3.1032.peg

2. 4-aminobutyrate transaminase (ABTAr), EC 2.6.1.19
   4-Aminobutanoate + 2-Oxoglutarate <=> L-glutamate + Succinic semialdehyde  (cytoplasm)
   Genes: g.241256.CDS.4689

3. Glutamine Synthetase (GLNS), EC 6.3.1.2
   ATP + L-glutamate + Ammonium => ADP + L-glutamine + H+ + phosphate  (cytoplasm)
   Genes: 1089454.3.1557_19.peg or 1089454.3.2474_18.peg or 1089454.3.4305_18.peg or 1089454.3.4312_18.peg

4. glutaminase (GLUN), EC 1.4.1.13, 1.4.7.1, 3.5.1.2, 3.5.1.38, 4.3.3.6, 6.3.4.2, 6.3.5.2, 6.3.5.4, 6.3.5.5
   L-glutamine + H2O => L-glutamate + Ammonium  (cytoplasm)
   Genes: 1089454.3.1008.peg or 1089454.3.4740.peg

5. Glutamate Decarboxylase (GLUDC), EC 4.1.1.15
   L-glutamate + H+ => 4-Aminobutanoate + CO2  (cytoplasm)
   Genes: g.241256.CDS.2770 or g.241256.CDS.781

6. glutamate dehydrogenase (NAD) (GLUDxi), EC 1.4.1.4
   L-glutamate + H2O + NAD+ => 2-Oxoglutarate + H+ + NADH + Ammonium  (cytoplasm)
   Genes: 1089454.3.1084_7.peg

7. glutamate dehydrogenase (NADP) (GLUDy), EC 1.4.1.4
   L-glutamate + H2O + NADP+ <=> 2-Oxoglutarate + H+ + NADPH + Ammonium  (cytoplasm)
   Genes: 1089454.3.139_8.peg

8. L-Glutamate:NADP+ oxidoreductase (transaminating) (GLUOX), EC 1.4.1.13
   2 L-glutamate + NADP+ <=> 2-Oxoglutarate + L-glutamine + H+ + NADPH  (cytoplasm)
   Genes: (g.241256.CDS.2231 or g.241256.CDS.1657) and (g.241256.CDS.2791 or g.241256.CDS.2267 or g.241256.CDS.1265)

9. glutamate synthase (NADH2) (GLUSx), EC 1.4.1.13
   2-Oxoglutarate + L-glutamine + H+ + NADH => 2 L-glutamate + NAD+  (cytoplasm)
   Genes: 1089454.3.1286_1.peg or 1089454.3.1287_2.peg or 1089454.3.2476_4.peg or 1089454.3.2477_1.peg or 1089454.3.2862_2.peg or 1089454.3.2863_1.peg

10. 1-pyrroline-5-carboxylate dehydrogenase (P5CD), EC 1.5.1.12
   1-Pyrroline-5-carboxylate + 2 H2O + NAD+ => L-glutamate + H+ + NADH  (cytoplasm)
   Genes: g.241256.CDS.1025

11. 1-pyrroline-5-carboxylate dehydrogenase (PUTA3), EC 1.5.1.12
   L-Glutamate 5-semialdehyde + H2O + NAD+ => L-glutamate + 2 H+ + NADH  (cytoplasm)
   Genes: g.241256.CDS.1025